Organism: Malus domestica
Source: MapMan bin assignment (PLAZA 5.0)

Genes assigned to this bin (5):
MD02G1319800, MD09G1118000, MD09G1118500, MD14G1000900, MD17G1109300

MapMan bin: Multi-process regulation > calcium-dependent signalling > SnRK2-interacting calcium sensor activities > SRC1-clade calcium sensor
Identifier: 27.7.3.3
Parent bin: Multi-process regulation > calcium-dependent signalling > SnRK2-interacting calcium sensor activities
